Alternate Carbon Metabolism in Jiangella gansuensis DSM 44835
Subsystem of EMBL GEMs Jiangella gansuensis DSM 44835, a genome-scale metabolic model of Jiangella gansuensis DSM 44835. It holds 92 reactions and 101 genes.
The model file names no subsystems; reactions are grouped by the subsystem or pathway that their identifiers have in BiGG, VMH, KEGG or MetaCyc, so a group may be only a fragment of its pathway.

1. S-Propane-1,2-diol facilitated transport
   (S)-Propane-1,2-diol [extracellular space] <-> (S)-Propane-1,2-diol [cytosol]
   Genes: WP_026875683.1

2. 5-dehydro-D-gluconate reductase, EC 1.1.1.69
   5-Dehydro-D-gluconate + H+ + NADPH <-> D-Gluconate + NADP+  (cytosol)
   Genes: WP_026876993.1

3. Gluconokinase, EC 2.7.1.12
   ATP + D-Gluconate -> 6-Phospho-D-gluconate + ADP + H+  (cytosol)
   Genes: WP_035813214.1

4. Arbutin 6-phosphate glucohydrolase, EC 3.2.1.86
   Arbutin 6-phosphate + H2O -> D-Glucose 6-phosphate + Hydroquinone  (cytosol)
   Genes: WP_026876004.1 or WP_051425493.1

5. Phosphoglucomutase, EC 5.4.2.5
   D-Glucose 1-phosphate <-> D-Glucose 6-phosphate  (cytosol)
   Genes: WP_026874842.1

6. Alpha,alpha-trehalose-phosphate synthase (UDP-forming), EC 2.4.1.15
   D-Glucose 6-phosphate + UDPglucose -> H+ + Alpha,alpha'-Trehalose 6-phosphate + UDP  (cytosol)
   Genes: WP_026877602.1

7. N-acetylmuramate 6-phosphate hydrolase, EC 4.2.1.126
   N-acetylmuramate 6-phosphate + H2O -> N-Acetyl-D-glucosamine 6-phosphate + D-Lactate  (cytosol)
   Genes: WP_026877607.1

8. N-acetylglucosamine-6-phosphate deacetylase, EC 3.5.1.25
   N-Acetyl-D-glucosamine 6-phosphate + H2O -> Acetate + D-Glucosamine 6-phosphate  (cytosol)
   Genes: WP_026874664.1 or WP_026875820.1

9. Glucosamine-6-phosphate deaminase, EC 3.5.99.6
   D-Glucosamine 6-phosphate + H2O -> D-Fructose 6-phosphate + Ammonium  (cytosol)
   Genes: WP_026876522.1 or WP_084469657.1

10. D-fructose 6-phosphate phosphatase
   D-Fructose 6-phosphate + H2O -> D-Fructose + Phosphate  (cytosol)
   Genes: WP_026874183.1

11. Hexokinase (D-fructose:ATP), EC 2.7.1.4
   ATP + D-Fructose -> ADP + D-Fructose 6-phosphate + H+  (cytosol)
   Genes: WP_084469719.1 or WP_084469959.1

12. Mannose-6-phosphate isomerase, EC 5.3.1.8
   D-Mannose 6-phosphate <-> D-Fructose 6-phosphate  (cytosol)
   Genes: WP_026876287.1 or WP_026877990.1 or WP_051426247.1

13. Xylose isomerase, EC 5.3.1.5
   D-Glucose <-> D-Fructose  (cytosol)
   Genes: WP_026874302.1

14. N-acetylmannosamine 6-phosphate epimerase, EC 5.1.3.9
   N-Acetyl-D-mannosamine 6-phosphate <-> N-Acetyl-D-glucosamine 6-phosphate  (cytosol)
   Genes: WP_026876133.1

15. Alcohol dehydrogenase (glycerol), EC 1.1.1.72
   D-Glyceraldehyde + H+ + NADH <-> Glycerol + NAD+  (cytosol)

16. Glycerol dehydrogenase, EC 1.1.1.6
   Glycerol + NAD+ -> Dihydroxyacetone + H+ + NADH  (cytosol)

17. Glycerol kinase, EC 2.7.1.30
   ATP + Glycerol -> ADP + Glycerol 3-phosphate + H+  (cytosol)
   Genes: WP_026875140.1

18. Glycerol-3-phosphatase, EC 3.1.3.21
   Glycerol 3-phosphate + H2O -> Glycerol + Phosphate  (cytosol)
   Genes: WP_026874183.1

19. Aldehyde dehydrogenase (phenylacetaldehyde, NAD), EC 1.2.1.5
   H2O + NAD+ + Phenylacetaldehyde <-> 2 H+ + NADH + Phenylacetic acid  (cytosol)
   Genes: WP_084469860.1

20. Aldehyde dehydrogenase (acetaldehyde, NAD), EC 1.2.1.5
   Acetaldehyde + H2O + NAD+ -> Acetate + 2 H+ + NADH  (cytosol)
   Genes: WP_026876141.1 or WP_026877357.1

21. Aldehyde dehydrogenase (butanal, NAD)
   Butanal + H2O + NAD+ -> Butyrate (n-C4:0) + 2 H+ + NADH  (cytosol)
   Genes: WP_026877357.1

22. Butyraldehyde:ferredoxin oxidoreductase
   Butanal + H2O + Ferredoxin (oxidized form 4:2) <-> Butyrate (n-C4:0) + 3 H+ + Ferredoxin (reduced form 4:2)  (cytosol)

23. 4-methyl-2-oxopentaoate dehydrogenase (ferredoxin)
   4-Methyl-2-oxopentanoate + CoA + Ferredoxin (oxidized form 4:2) <-> CO2 + H+ + Isovaleryl-CoA + Ferredoxin (reduced form 4:2)  (cytosol)

24. 3-methyl-2-oxopentanoate dehydrogenase (ferredoxin)
   (S)-3-Methyl-2-oxopentanoate + CoA + Ferredoxin (oxidized form 4:2) <-> CO2 + H+ + 2-Methylbutanoyl-CoA + Ferredoxin (reduced form 4:2)  (cytosol)

25. 3-oxoacid CoA-transferase (Succinyl-CoA: 3-methylbutanoate)
   Succinyl-CoA + 3-Methylbutanoic acid <-> Succinate + Isovaleryl-CoA  (cytosol)

26. Methylisocitrate lyase, EC 4.1.3.30
   Methylisocitrate <-> Pyruvate + Succinate  (cytosol)
   Genes: WP_026874689.1

27. Allantoate amidohydrolase, EC 3.5.3.9
   Allantoate + 2 H+ + 2 H2O -> CO2 + 2 Ammonium + (-)-Ureidoglycolate  (cytosol)
   Genes: WP_026874513.1 or WP_035813255.1

28. Altronate hydrolase, EC 4.2.1.7
   D-Altronate -> 2-Dehydro-3-deoxy-D-gluconate + H2O  (cytosol)
   Genes: WP_026876521.1

29. 2-dehydro-3-deoxygluconokinase, EC 2.7.1.45
   2-Dehydro-3-deoxy-D-gluconate + ATP -> 2-Dehydro-3-deoxy-D-gluconate 6-phosphate + ADP + H+  (cytosol)
   Genes: WP_026875650.1

30. N-acetyl-D-mannosamine kinase, EC 2.7.1.60
   N-Acetyl-D-mannosamine + ATP -> N-Acetyl-D-mannosamine 6-phosphate + ADP + H+  (cytosol)
   Genes: WP_026876720.1

31. L-fucose isomerase, EC 5.3.1.3
   D Arabinose <-> D-Ribulose  (cytosol)

32. L-arabinose isomerase, EC 5.3.1.4
   L-Arabinose <-> L-Ribulose  (cytosol)
   Genes: WP_026874196.1

33. L-ribulokinase (L-ribulose), EC 2.7.1.16
   ATP + L-Ribulose -> ADP + H+ + L-Ribulose 5-phosphate  (cytosol)
   Genes: WP_026874835.1 or WP_035811923.1

34. L-ribulose-phosphate 4-epimerase, EC 5.1.3.4
   L-Ribulose 5-phosphate <-> D-Xylulose 5-phosphate  (cytosol)
   Genes: WP_035811920.1

35. Arginine deiminase, EC 3.5.3.6
   L-Arginine + H2O -> L-Citrulline + Ammonium  (cytosol)
   Genes: WP_035811916.1 or WP_035813225.1

36. 6-phospho-beta-glucosidase
   H2O + 6pgg c -> D-Glucose 6-phosphate + D-Glucose  (cytosol)
   Genes: WP_026876004.1 or WP_026876592.1 or WP_051425493.1

37. 3,5-cyclic-nucleotide phosphodiesterase
   H2O + Cyclic diguanosine monophosphate -> H+ + 5-Phosphoguanylyl(3->5)guanosine  (cytosol)
   Genes: WP_026875527.1 or WP_026875833.1 or WP_051426483.1 or WP_084469627.1

38. 2,4-dihydroxyhept-2-ene-1,7-dioic acid aldolase, EC 4.1.2.52
   2,4-Dihydroxyhept-2-enedioate -> Pyruvate + Succinic semialdehyde  (cytosol)

39. L-fucose isomerase, EC 5.3.1.3
   L-Fucose <-> L-fuculose  (cytosol)
   Genes: WP_026874834.1

40. L-fuculokinase, EC 2.7.1.51
   ATP + L-fuculose -> ADP + L-Fuculose 1-phosphate + H+  (cytosol)

41. L-fuculose 1-phosphate aldolase, EC 4.1.2.17
   L-Fuculose 1-phosphate <-> Dihydroxyacetone phosphate + L-Lactaldehyde  (cytosol)
   Genes: WP_026874132.1

42. Rhamnulose-1-phosphate aldolase, EC 4.1.2.19
   L-Rhamnulose 1-phosphate <-> Dihydroxyacetone phosphate + L-Lactaldehyde  (cytosol)

43. Lactaldehyde dehydrogenase, EC 1.2.1.22
   H2O + L-Lactaldehyde + NAD+ -> 2 H+ + L-Lactate + NADH  (cytosol)
   Genes: WP_026877357.1 or WP_084469860.1

44. Formyl-CoA Transferase, EC 2.8.3.16
   Formyl-CoA + Oxalate <-> Formate + Oxalyl-CoA  (cytosol)
   Genes: WP_051425539.1 or WP_051426369.1

45. Fructose-1-phosphate kinase, EC 2.7.1.56
   ATP + D-Fructose 1-phosphate -> ADP + D-Fructose 1,6-bisphosphate + H+  (cytosol)
   Genes: WP_035815092.1

46. Galactarate dehydratase, EC 4.2.1.42
   D-Galactarate -> 5-Dehydro-4-deoxy-D-glucarate + H2O  (cytosol)
   Genes: WP_026876521.1

47. 5-dehydro-4-deoxyglucarate aldolase, EC 4.1.2.20
   5-Dehydro-4-deoxy-D-glucarate -> 2-Hydroxy-3-oxopropanoate + Pyruvate  (cytosol)
   Genes: WP_051425891.1

48. Hydroxypyruvate isomerase, EC 5.3.1.22
   Hydroxypyruvate <-> 2-Hydroxy-3-oxopropanoate  (cytosol)
   Genes: WP_051426391.1

49. Tartronate semialdehyde reductase, EC 1.1.1.60
   2-Hydroxy-3-oxopropanoate + H+ + NADH <-> (R)-Glycerate + NAD+  (cytosol)
   Genes: WP_026877324.1

50. L-galactonate oxidoreductase, EC 1.1.1.
   L-Galactonate + NAD+ -> H+ + NADH + D-Tagaturonate  (cytosol)

51. Tagaturonate reductase, EC 1.1.1.58
   D-Altronate + NAD+ <-> H+ + NADH + D-Tagaturonate  (cytosol)

52. A-galactosidase (melibiose), EC 3.2.1.22
   H2O + Melibiose -> D-Galactose + D-Glucose  (cytosol)
   Genes: WP_026876552.1 or WP_026877712.1

53. Galactokinase, EC 2.7.1.6
   ATP + D-Galactose <-> ADP + Alpha-D-Galactose 1-phosphate + H+  (cytosol)
   Genes: WP_084469475.1

54. Glucarate dehydratase, EC 4.2.1.40
   D-Glucarate -> 5-Dehydro-4-deoxy-D-glucarate + H2O  (cytosol)
   Genes: WP_026874438.1 or WP_026875089.1

55. Glycolate oxidase
   Glycolate + Ubiquinone-8 -> Glyoxylate + Ubiquinol-8  (cytosol)
   Genes: WP_026876500.1 or (WP_026877839.1 and WP_035812969.1 and WP_051426510.1)

56. Glycolate oxidase
   Glycolate + Menaquinone 8 -> Glyoxylate + Menaquinol 8  (cytosol)
   Genes: WP_026876500.1 or (WP_026877839.1 and WP_035812969.1 and WP_051426510.1)

57. Glycolate oxidase
   2-Demethylmenaquinone 8 + Glycolate -> 2-Demethylmenaquinol 8 + Glyoxylate  (cytosol)
   Genes: WP_026876500.1 or (WP_026877839.1 and WP_035812969.1 and WP_051426510.1)

58. Glucuronate isomerase (D-glucuronate), EC 5.3.1.12
   D-Glucuronate <-> D-Fructuronate  (cytosol)

59. Mannonate oxidoreductase, EC 1.1.1.57
   D-Mannonate + NAD+ <-> D-Fructuronate + H+ + NADH  (cytosol)
   Genes: WP_084470335.1 or WP_084470351.1

60. Hydroxypyruvate reductase (NADH), EC 1.1.1.81
   H+ + Hydroxypyruvate + NADH -> (R)-Glycerate + NAD+  (cytosol)
   Genes: WP_051426040.1

61. Ketoinositol reductase
   Myo-Inositol + NADP+ <-> H+ + NADPH + 2-Inosose  (cytosol)
   Genes: WP_026876010.1

62. B-galactosidase, EC 3.2.1.23
   H2O + Lactose -> D-Galactose + D-Glucose  (cytosol)
   Genes: WP_026874707.1 or WP_051426338.1 or WP_084469738.1 or WP_084469878.1

63. B-galactosidase, EC 3.2.1.23
   H2O + Lactose -> D-Galactose + D-Glucose  (periplasm)
   Genes: WP_035812046.1

64. Maltodextrin glucosidase (maltoheptaose), EC 3.2.1.20
   H2O + Maltoheptaose -> D-Glucose + Maltohexaose  (cytosol)
   Genes: WP_026876552.1

65. Maltodextrin glucosidase (maltohexaose), EC 3.2.1.20
   H2O + Maltohexaose -> D-Glucose + Maltopentaose  (cytosol)
   Genes: WP_026876552.1

66. Maltodextrin glucosidase (maltopentaose), EC 3.2.1.74
   H2O + Maltopentaose -> D-Glucose + Maltotetraose  (cytosol)
   Genes: WP_026876552.1

67. Maltodextrin glucosidase (maltotetraose)
   H2O + Maltotetraose -> D-Glucose + Maltotriose  (cytosol)
   Genes: WP_026876552.1

68. Maltodextrin glucosidase (maltotriose), EC 3.2.1.20
   H2O + Maltotriose -> D-Glucose + Maltose  (cytosol)
   Genes: WP_026876552.1

69. Maltose trehalose isomerase, EC 5.4.99.16
   Trehalose <-> Maltose  (cytosol)
   Genes: WP_026875344.1 or WP_035812278.1

70. Methylmalonyl-CoA mutase, EC 5.4.99.2
   Succinyl-CoA -> (R)-Methylmalonyl-CoA  (cytosol)
   Genes: WP_026874814.1 and WP_035812873.1

71. Methylmalonyl-CoA epimerase, EC 5.1.99.1
   (R)-Methylmalonyl-CoA <-> (S)-Methylmalonyl-CoA  (cytosol)
   Genes: WP_035812271.1

72. D-mannonate hydrolyase, EC 4.2.1.8
   D-Mannonate -> 2-Dehydro-3-deoxy-D-gluconate + H2O  (cytosol)

73. Ring 1,2-phenylacetyl-CoA epoxidase (NADPH)
   H+ + NADPH + O2 + Phenylacetyl-CoA -> H2O + NADP+ + Ring 1,2-epoxyphenylacetyl-CoA  (cytosol)
   Genes: WP_026875572.1 and WP_026875573.1 and WP_026875574.1 and WP_035812361.1 and WP_035812362.1

74. Ring 1,2-epoxyphenylacetyl-CoA isomerase (oxepin-CoA forming)
   Ring 1,2-epoxyphenylacetyl-CoA <-> 2-oxepin-2(3H)-ylideneacetyl-CoA  (cytosol)
   Genes: WP_084470220.1

75. Oxepin-CoA hydrolase/ 3-oxo-5,6-dehydrosuberyl-CoA semialdehyde dehydrogenase (NADP+)
   2-oxepin-2(3H)-ylideneacetyl-CoA + 2 H2O + NADP+ -> 3-oxo-5,6-dehydrosuberyl-CoA + 2 H+ + NADPH  (cytosol)
   Genes: WP_026877266.1

76. 3-oxo-5,6-dehydrosuberyl-CoA thiolase, EC 2.3.1.223
   3-oxo-5,6-dehydrosuberyl-CoA + CoA -> 2,3-dehydroadipyl-CoA + Acetyl-CoA  (cytosol)
   Genes: WP_026877854.1 and WP_084470220.1

77. 2,3-dehydroadipyl-CoA hydratase, EC 4.2.1.17
   2,3-dehydroadipyl-CoA + H2O <-> (3S)-3-Hydroxyadipyl-CoA  (cytosol)
   Genes: WP_026875963.1

78. 3-hydroxyadipyl-CoA dehydrogenase (NAD+), EC 1.1.1.35
   (3S)-3-Hydroxyadipyl-CoA + NAD+ <-> H+ + NADH + 3-Oxoadipyl-CoA  (cytosol)

79. Phosphomannomutase, EC 5.4.2.8
   D-Mannose 1-phosphate <-> D-Mannose 6-phosphate  (cytosol)
   Genes: WP_026876285.1 or WP_026877450.1 or WP_035812860.1 or WP_051426247.1

80. Mannose 6-phosphate phosphatase
   H2O + D-Mannose 6-phosphate -> D-Mannose + Phosphate  (cytosol)
   Genes: WP_026874183.1 or WP_084470390.1

81. L-rhamnose isomerase, EC 5.3.1.14
   L-Rhamnose <-> L-Rhamnulose  (cytosol)
   Genes: WP_026874419.1

82. Rhamnulokinase, EC 2.7.1.5
   ATP + L-Rhamnulose -> ADP + H+ + L-Rhamnulose 1-phosphate  (cytosol)
   Genes: WP_026874416.1

83. Sucrose hydrolyzing enzyme, EC 3.2.1.48
   H2O + Sucrose -> D-Fructose + D-Glucose  (cytosol)

84. UDPglucose 4-epimerase, EC 5.1.3.2
   UDPglucose <-> UDPgalactose  (cytosol)
   Genes: WP_026874839.1 or WP_026874865.1 or WP_026877235.1 or WP_026877671.1 or WP_035812060.1 or WP_035812698.1 or WP_051425643.1

85. Xylose isomerase, EC 5.3.1.5
   D-Xylose <-> D-Xylulose  (cytosol)
   Genes: WP_026874302.1

86. Xylulokinase, EC 2.7.1.17
   ATP + D-Xylulose -> ADP + H+ + D-Xylulose 5-phosphate  (cytosol)
   Genes: WP_026876453.1 or WP_026876456.1 or WP_026876689.1

87. Acetate-CoA ligase (ADP-forming), EC 6.2.1.13
   ATP + CoA + Propionate (n-C3:0) -> ADP + Phosphate + Propanoyl-CoA  (cytosol)
   Genes: WP_026876255.1

88. 2-methylcitrate synthase, EC 2.3.3.5
   H2O + Oxaloacetate + Propanoyl-CoA -> 2-Methylcitrate + CoA + H+  (cytosol)

89. Phosphate acetyltransferase, EC 2.3.1.8
   Phosphate + Propanoyl-CoA -> CoA + Propanoyl phosphate  (cytosol)

90. Propionate kinase, EC 2.7.2.15
   ADP + Propanoyl phosphate <-> ATP + Propionate (n-C3:0)  (cytosol)
   Genes: WP_026877369.1

91. Ribose 5-phosphate phosphatase
   H2O + Alpha-D-Ribose 5-phosphate -> Phosphate + D-Ribose  (cytosol)
   Genes: WP_026874183.1

92. Ribokinase, EC 2.7.1.15
   ATP + D-Ribose -> ADP + H+ + Alpha-D-Ribose 5-phosphate  (cytosol)
   Genes: WP_026875336.1 or WP_051426028.1

Genes: WP_026875683.1, WP_026876993.1, WP_026876004.1, WP_051425493.1, WP_026876255.1, WP_026877607.1, WP_026874664.1, WP_026875820.1, WP_084469860.1, WP_026876141.1, WP_026877357.1, WP_026874513.1, WP_035813255.1, WP_026876521.1, WP_026876133.1, WP_026876720.1, WP_026874196.1, WP_035811916.1, WP_035813225.1, WP_026876592.1, WP_026875527.1, WP_026875833.1, WP_051426483.1, WP_084469627.1, WP_026875650.1, WP_026875963.1, WP_026874183.1, WP_026874834.1, WP_026874132.1, WP_051425539.1, WP_051426369.1, WP_035815092.1, WP_026876522.1, WP_084469657.1, WP_084469475.1, WP_026876552.1, WP_026877712.1, WP_051425891.1, WP_026874438.1, WP_026875089.1, WP_026876500.1, WP_026877839.1, WP_035812969.1, WP_051426510.1, WP_026875140.1, WP_035813214.1, WP_084469719.1, WP_084469959.1, WP_051426391.1, WP_051426040.1, WP_026876010.1, WP_026874707.1, WP_051426338.1, WP_084469738.1, WP_084469878.1, WP_035812046.1, WP_026876287.1, WP_026877990.1, WP_051426247.1, WP_084470335.1, WP_084470351.1, WP_026874689.1, WP_035812271.1, WP_026874814.1, WP_035812873.1, WP_084470390.1, WP_026875344.1, WP_035812278.1, WP_026877266.1, WP_026877854.1, WP_084470220.1, WP_026875572.1, WP_026875573.1, WP_026875574.1, WP_035812361.1, WP_035812362.1, WP_026874842.1, WP_026876285.1, WP_026877450.1, WP_035812860.1, WP_026877369.1, WP_026875336.1, WP_051426028.1, WP_026874835.1, WP_035811923.1, WP_035811920.1, WP_026874419.1, WP_026874416.1, WP_026877602.1, WP_026877324.1, WP_026874839.1, WP_026874865.1, WP_026877235.1, WP_026877671.1, WP_035812060.1, WP_035812698.1, WP_051425643.1, WP_026874302.1, WP_026876453.1, WP_026876456.1, WP_026876689.1